Pathway: Porphyrin metabolism - Trichogramma pretiosum
KEGG pathway tpre00860
Organism: Trichogramma pretiosum (Eukaryotes > Animals > Insects > Hymenoptera)
Derived from the reference map by orthology, which does not show that the pathway is active here.
Class: Metabolism > Metabolism of cofactors and vitamins

[Heme biosynthesis, plants and bacteria, glutamate => heme (module M00121, partly present)]
1) L-Glutamate => L-Glutamyl-tRNA(Glu). tRNA(Glu) + L-Glutamate + ATP <=> L-Glutamyl-tRNA(Glu) + Diphosphate + AMP (R05578, EC 6.1.1.17). Catalysed by glutamyl-tRNA synthetase: GluRS-m (106654304); bifunctional glutamyl/prolyl-tRNA synthetase: GluProRS (106660155).
2) L-Glutamyl-tRNA(Glu) => (S)-4-Amino-5-oxopentanoate. Reaction R04109. No gene is listed for this step.
3) (S)-4-Amino-5-oxopentanoate => 5-Aminolevulinate. Reaction R02272. No gene is listed for this step.
4) 5-Aminolevulinate => Porphobilinogen. Reaction R00036. No gene is listed for this step.
5) Porphobilinogen => Hydroxymethylbilane. 4 Porphobilinogen + H2O <=> Hydroxymethylbilane + 4 Ammonia (R00084, EC 2.5.1.61). Catalysed by hydroxymethylbilane synthase: l(3)02640 (106649207).
6) Hydroxymethylbilane => Uroporphyrinogen III. Hydroxymethylbilane <=> Uroporphyrinogen III + H2O (R03165, EC 4.2.1.75). Catalysed by uroporphyrinogen-III synthase: Uros1 (106652192).
7) Uroporphyrinogen III => Coproporphyrinogen III. Uroporphyrinogen III <=> Coproporphyrinogen III + 4 CO2 (R03197, EC 4.1.1.37). Catalysed by uroporphyrinogen decarboxylase: Urod (106653617).
8) Coproporphyrinogen III => Protoporphyrinogen IX. Coproporphyrinogen III + Oxygen <=> Protoporphyrinogen IX + 2 CO2 + 2 H2O (R03220, EC 1.3.3.3). Catalysed by coproporphyrinogen III oxidase: Coprox (106651675).
9) Protoporphyrinogen IX => Protoporphyrin. Protoporphyrinogen IX + 3 Oxygen <=> Protoporphyrin + 3 Hydrogen peroxide (R03222, EC 1.3.3.4). Catalysed by protoporphyrinogen/coproporphyrinogen III oxidase: Ppox (106654471).
10) Protoporphyrin => Heme. Protoporphyrin + Fe2+ <=> Heme + 2 H+ (R00310, EC 4.98.1.1). Catalysed by protoporphyrin/coproporphyrin ferrochelatase: FeCH (106648056).

[Heme biosynthesis, bacteria, glutamyl-tRNA => coproporphyrin III => heme (module M00926, partly present)]
1) L-Glutamyl-tRNA(Glu) => (S)-4-Amino-5-oxopentanoate. Reaction R04109. No gene is listed for this step.
2) (S)-4-Amino-5-oxopentanoate => 5-Aminolevulinate. Reaction R02272. No gene is listed for this step.
3) 5-Aminolevulinate => Porphobilinogen. Reaction R00036. No gene is listed for this step.
4) Porphobilinogen => Hydroxymethylbilane. Reaction R00084 (l(3)02640), as in step 5 of module M00121.
5) Hydroxymethylbilane => Uroporphyrinogen III. Reaction R03165 (Uros1), as in step 6 of module M00121.
6) Uroporphyrinogen III => Coproporphyrinogen III. Reaction R03197 (Urod), as in step 7 of module M00121.
7) Coproporphyrinogen III => Coproporphyrin III. Coproporphyrinogen III + 3 Oxygen <=> Coproporphyrin III + 3 Hydrogen peroxide (R04178, EC 1.3.3.15). Catalysed by protoporphyrinogen/coproporphyrinogen III oxidase: Ppox.
8) Coproporphyrin III => Fe-coproporphyrin III. Fe-coproporphyrin III + 2 H+ <=> Coproporphyrin III + Fe2+ (R11329, EC 4.99.1.9). Catalysed by protoporphyrin/coproporphyrin ferrochelatase: FeCH.
9) Fe-coproporphyrin III => Heme. Reaction R11522. No gene is listed for this step.

[Further reactions]
- Cob(II)yrinate a,c diamide => Adenosyl cobyrinate a,c diamide. 2 ATP + 2 Cob(II)yrinate a,c diamide + [Reduced NADPH---hemoprotein reductase] <=> 2 Triphosphate + 2 Adenosyl cobyrinate a,c diamide + [Oxidized NADPH---hemoprotein reductase] (R12184, EC 2.5.1.17). Catalysed by cob(I)alamin adenosyltransferase: 106655722.
- Glycine => 5-Aminolevulinate. Succinyl-CoA + Glycine <=> 5-Aminolevulinate + CoA + CO2 (R00830, EC 2.3.1.37). Catalysed by 5-aminolevulinate synthase: Alas (106652236).
- Cob(I)yrinate a,c diamide => Adenosyl cobyrinate a,c diamide. Cob(I)yrinate a,c diamide + ATP <=> Adenosyl cobyrinate a,c diamide + Triphosphate (R05220, EC 2.5.1.17). Catalysed by cob(I)alamin adenosyltransferase: 106655722.
- Uroporphyrinogen I => Coproporphyrinogen I. Uroporphyrinogen I <=> Coproporphyrinogen I + 4 CO2 (R04972, EC 4.1.1.37). Catalysed by uroporphyrinogen decarboxylase: Urod.
- Heme <=> Biliverdin + Fe2+. Heme + 3 [Reduced NADPH---hemoprotein reductase] + 3 Oxygen <=> Biliverdin + CO + Fe2+ + 3 [Oxidized NADPH---hemoprotein reductase] + 3 H2O (R00311, EC 1.14.14.18). Catalysed by heme oxygenase 2: Ho (106648834).
- Fe2+ => Fe3+. Oxygen + 4 Fe2+ + 4 H+ <=> 4 Fe3+ + 2 H2O (R00078, EC 1.16.3.1). Catalysed by ferritin heavy chain: Fer1HCH (106652906); frataxin: fh (106653904).
- Bilirubin => Bilirubin beta-diglucuronide. 2 UDP-glucuronate + Bilirubin <=> 2 UDP + Bilirubin beta-diglucuronide (R02389, EC 2.4.1.17). Catalysed by glucuronosyltransferase: 106648802, 106648145, 106654508, 106652794, 106658741, 106658781, 106659403, 106659406, 106659407, 106659842, 106652793, 106653090, 106653451, 106650341, 106650423, 106650524.
- Bilirubin beta-diglucuronide => D-Urobilinogen. Bilirubin beta-diglucuronide + 2 H2O + 3 Reduced acceptor <=> D-Urobilinogen + 2 D-Glucuronate + 3 Acceptor (R04979, EC 3.2.1.31). Catalysed by beta-glucuronidase: 106656449, 106656451.
- Heme => Cytochrome c. Cytochrome c <=> Apocytochrome c + Heme (R02480, EC 4.4.1.17). Catalysed by cytochrome c heme-lyase: Cchl (106648417).
- Heme => Heme O. Heme + H2O + trans,trans-Farnesyl diphosphate <=> Heme O + Diphosphate (R07411, EC 2.5.1.141). Catalysed by heme o synthase: Cox10 (106655745).
- Heme O => Heme A. Heme O + H2O + 2 Acceptor <=> Heme A + 2 Reduced acceptor (R07412, EC 1.17.99.9). Catalysed by heme a synthase: 106652768.
- Cob(I)alamin => Cobamide coenzyme. ATP + Cob(I)alamin <=> Triphosphate + Cobamide coenzyme (R01492, EC 2.5.1.17). Catalysed by cob(I)alamin adenosyltransferase: 106655722.
- Cobinamide => Adenosyl cobinamide. ATP + Cobinamide <=> Triphosphate + Adenosyl cobinamide (R07268, EC 2.5.1.17). Catalysed by cob(I)alamin adenosyltransferase: 106655722.
